Organism: Beta vulgaris subsp. vulgaris
Source: MapMan bin assignment (MapMan store resource 534)

Genes assigned to this bin (1):
- bv7_177060_azqq

MapMan bin: Cell division > meiotic recombination > meiotic crossover > FANCM-MHF DNA remodeling complex > component MHF2
Identifier: 13.3.5.4.3
Parent bin: Cell division > meiotic recombination > meiotic crossover > FANCM-MHF DNA remodeling complex
